L-lysine biosynthesis via AAA pathway in Cadophora malorum

Class: Amino-acid biosynthesis. Proteins placed by automatic annotation (unreviewed entries).

Sub-pathway: L-alpha-aminoadipate from 2-oxoglutarate
Step 1 of 5: homocitrate synthase (EC 2.3.3.14). Genes: LYS1 (IFR04_003052, A0A8H8BTT6)
  acetyl-CoA + 2-oxoglutarate + H2O = (2R)-homocitrate + CoA + H(+) [RHEA:12929]
Step 3 of 5: homoaconitate hydratase (EC 4.2.1.36). Genes: LYS4_2 (IFR04_003924, A0A8H7WDK6)
  (2R,3S)-homoisocitrate = cis-homoaconitate + H2O [RHEA:15485]

Sub-pathway: L-lysine from L-alpha-aminoadipate (fungal route)
Step 1 of 3: L-2-aminoadipate reductase (EC 1.2.1.95); L-aminoadipate-semialdehyde dehydrogenase (EC 1.2.1.31). Genes: LYS2 (IFR04_013157, A0A8H7T5X4)
  (S)-2-amino-6-oxohexanoate + AMP + diphosphate + NADP(+) = L-2-aminoadipate + NADPH + ATP + H(+) [RHEA:46936]
  (S)-2-amino-6-oxohexanoate + NADP(+) + H2O = L-2-aminoadipate + NADPH + 2 H(+) [RHEA:12304]
  (S)-2-amino-6-oxohexanoate + NAD(+) + H2O = L-2-aminoadipate + NADH + 2 H(+) [RHEA:12308]
Step 3 of 3: saccharopine dehydrogenase (NAD(+), L-lysine-forming) (EC 1.5.1.7). Genes: LYS4_1 (IFR04_007594, A0A8H7W6U6)
  L-saccharopine + NAD(+) + H2O = L-lysine + 2-oxoglutarate + NADH + H(+) [RHEA:12440]
